Target: Mospd1
Organism: Mus musculus (translated from human by orthology)
Evidence: text mining, prediction, high-throughput screens or automatic expansion of pathway diagrams; not curated as such by hand
Identifier: Q8VEL0
Protein name: Motile sperm domain-containing protein 1

Text-mined or predicted regulation:
- Transcription factors without a cited paper, each regulates transcription of Mospd1: Ctcf, Ets1, Stat1 [PAZAR, DoRothEA confidence D]